Lactobacillus crispatus ST1

Carbohydrate-active enzymes of this genome, by CAZy family (locus or protein name [GenBank protein]).
Taxonomy ID: 748671
Lineage: cellular organisms; Bacteria; Bacillati; Bacillota; Bacilli; Lactobacillales; Lactobacillaceae; Lactobacillus; Lactobacillus crispatus
Glycoside Hydrolases (GH) in 42 proteins; GlycosylTransferases (GT) in 20 proteins; Carbohydrate Esterases (CE) in 1 proteins; Carbohydrate-Binding Modules (CBM) in 1 proteins

GH1 (7): LCRIS_00899 (Bgla4) [CBL50346.1]; LCRIS_00895 (Bgla3) [CBL50342.1]; LCRIS_01564 (Bgla5) [CBL51011.1]; LCRIS_00731 (Bgla1) [CBL50178.1]; LCRIS_00888 (Bgla2) [CBL50335.1]; LCRIS_01680 (Bgla6) [CBL51127.1]; LCRIS_01842 (Bgla7) [CBL51289.1]
GH2 (1): LCRIS_01416 (partial) [CBL50863.1]
GH3 (1): LCRIS_01579 (NagZ) [CBL51026.1]
GH4 (1): LCRIS_01713 (GlvA) [CBL51160.1]
GH8 (2): LCRIS_00093 [CBL49540.1]; LCRIS_00923 [CBL50370.1]
GH13 (5): LCRIS_00503 (Gtfa1) [CBL49950.1]; LCRIS_01402 (Gtfa2) [CBL50849.1]; LCRIS_00267 (DexB) [CBL49714.1]; LCRIS_01897 (MalL) [CBL51344.1]; LCRIS_01097 (fragment) [CBL50544.1]
GH25 (4): LCRIS_00620 [CBL50067.1]; LCRIS_01140 [CBL50587.1]; LCRIS_01354 [CBL50801.1]; LCRIS_01961 [CBL51408.1]
GH31 (3): LCRIS_01445 [CBL50892.1]; LCRIS_01830 (MalZ) [CBL51277.1]; LCRIS_00134 [CBL49581.1]
GH32 (3): LCRIS_00399 (ScrB) [CBL49846.1]; LCRIS_00501 (SacA) [CBL49948.1]; LCRIS_01512 [CBL50959.1]
GH36 (2): LCRIS_01403 [CBL50850.1]; LCRIS_01509 [CBL50956.1]
GH42 (1): LCRIS_01413 (LacZ) [CBL50860.1]
GH65 (1): LCRIS_01895 (MapA) [CBL51342.1]
GH68 (1): LCRIS_01741 (SacB) [CBL51188.1]
GH73 (2): LCRIS_00183 [CBL49630.1]; LCRIS_00526 [CBL49973.1]
GH78 (2): LCRIS_01599 [CBL51046.1]; LCRIS_01607 [CBL51054.1]
GH140 (1): LCRIS_01591 [CBL51038.1]
GH170 (4): LCRIS_01934 [CBL51381.1]; LCRIS_01643 [CBL51090.1]; LCRIS_01257 [CBL50704.1]; LCRIS_01721 (fragment) [CBL51168.1]
GT2 (6): LCRIS_00092 [CBL49539.1]; LCRIS_00804 [CBL50251.1]; LCRIS_00922 [CBL50369.1]; LCRIS_01757 [CBL51204.1]; LCRIS_00109 [CBL49556.1]; LCRIS_01755 [CBL51202.1]
GT4 (3): LCRIS_00445 [CBL49892.1]; LCRIS_00444 [CBL49891.1]; LCRIS_00518 [CBL49965.1]
GT8 (3): LCRIS_00068 (ArbY) [CBL49515.1]; LCRIS_00070 (ArbX) [CBL49517.1]; LCRIS_00069 [CBL49516.1]
GT26 (1): LCRIS_00517 (TagA) [CBL49964.1]
GT28 (1): LCRIS_00827 (MurG) [CBL50274.1]
GT32 (1): LCRIS_00524 [CBL49971.1]
GT51 (2): LCRIS_01558 (Pbp3) [CBL51005.1]; LCRIS_01166 (MrcA) [CBL50613.1]
GT111 (1): LCRIS_01756 [CBL51203.1]
GT119 (2): LCRIS_00853 (FtsW) [CBL50300.1]; LCRIS_00777 (RodA) [CBL50224.1]
CE9 (1): LCRIS_00135 (NagA) [CBL49582.1]
CBM34+GH13 (1): LCRIS_01896 (NplT) [CBL51343.1]